Pathway: Regulation of actin cytoskeleton - Varanus komodoensis (Komodo dragon)
KEGG pathway vko04810
Organism: Varanus komodoensis (Komodo dragon) (Eukaryotes > Animals > Reptiles > Squamata)
The steps and any description are KEGG's general ones. This genome's genes are matched to them by orthology.
Class: Cellular Processes > Cell motility

Interactions and regulation (reference wiring, genes placed by orthology)
* 1-Acyl-sn-glycerol 3-phosphate activates LPAR1 group (LPAR1, LPAR2, LPAR4, LPAR5, 123023548 [LPAR2], 123018872 [LPAR4]).
* LPAR1 group activates GNA12/GNA13.
* GNA12/GNA13 activates ARHGEF1/ARHGEF12.
* ARHGEF1/ARHGEF12 activates RHOA/123024042 [RHOA].
* RHOA/123024042 [RHOA] activates ROCK1/ROCK2 and DIAPH1/DIAPH2.
* RHOA/123024042 [RHOA] inhibits RAC1/RAC2/RAC3.
* RAC1/RAC2/RAC3 activates IQGAP1/IQGAP2/IQGAP3, BAIAP2/123032297 [BAIAP2] and PAK1 group (PAK1, PAK2, PAK3, PAK4, PAK5, PAK6).
* RAC1/RAC2/RAC3 inhibits the complex of ABI2 + NCKAP1L/NCKAP1 + CYFIP1/CYFIP2.
* PAK1 group phosphorylates ARHGEF6/ARHGEF7 and LIMK1/LIMK2.
* PAK1 group inhibits MYLK4 group (MYLK4, MYLK3, MYLK, MYLK2) by phosphorylation.
* ARHGEF6/ARHGEF7 activates GIT1 and RAC1/RAC2/RAC3.
* ARHGEF6/ARHGEF7 inhibits ARHGEF1/ARHGEF12.
* GIT1 inhibits PXN.
* MYLK4 group phosphorylates MYL2 group (MYL2, MYL5, MYL7, MYL9, MYL10, MYL12B, MYL11).
* LIMK1/LIMK2 inhibits CFL2/CFL1 by phosphorylation.
* The complex of ABI2 + NCKAP1L/NCKAP1 + CYFIP1/CYFIP2 inhibits the complex of WASF1 + BRK1.
* The complex of WASF1 + BRK1 activates ACTR2 group (ACTR2, ACTR3B, ACTR3, ARPC1A, ARPC1B, ARPC2, ARPC3, ARPC4, ARPC5, ARPC5L, 123032620 [ACTR2]).
* BAIAP2/123032297 [BAIAP2] activates WASF2.
* WASF2 activates ACTR2 group.
* ROCK1/ROCK2 activates MYL2 group.
* ROCK1/ROCK2 phosphorylates SLC9A1, PIP5K1B group (PIP5K1B, PIP5K1A, PIP5K1C, PIP4K2B, PIP4K2A, PIP4K2C, PIKFYVE) and LIMK1/LIMK2.
* ROCK1/ROCK2 inhibits PPP1CA group (PPP1CA, PPP1CB, PPP1CC, PPP1R12A, PPP1R12C, 123022913 [PPP1C], 123032013 [PPP1R12B]) by phosphorylation.
* PIP5K1B group is linked to VCL and ACTN4/ACTN1 via 1-Phosphatidyl-D-myo-inositol 4,5-bisphosphate/1-Phosphatidyl-1D-myo-inositol 3,4-bisphosphate.
* SLC9A1 activates EZR/RDX/MSN.
* PPP1CA group inhibits MYL2 group by dephosphorylation.
* DIAPH1/DIAPH2 activates PFN4/PFN2/PFN3.
* CXCL12 activates CXCR4.
* CXCR4 activates GNA12/GNA13.
* INS activates INSRR group (INSRR, EGFR, FGFR1, FGFR2, FGFR3, FGFR4, PDGFRA, PDGFRB).
* INSRR group activates SOS1/SOS2.
* SOS1/SOS2 activates HRAS group (HRAS, KRAS, NRAS, RRAS2, RRAS, MRAS, 123032158 [KRAS]).
* HRAS group activates ARAF group (ARAF, BRAF, RAF1, MOS), PIK3CB group (PIK3CB, PIK3CA, PIK3CD, PIK3R1, 123016619 [PIK3CA_B_D], 123029047 [PIK3R1_2_3]) and ARHGEF6.
* ARAF group phosphorylates MAP2K1/MAP2K2.
* MAP2K1/MAP2K2 phosphorylates MAPK1/MAPK3.
* MAPK1/MAPK3 inhibits ROCK1/ROCK2 by phosphorylation.
* ARHGEF6 activates RAC1/RAC2/RAC3.
* EGF group (EGF, FGF1, FGF5, FGF3, FGF4, FGF8, FGF7, FGF9, FGF18, FGF10, FGF22, FGF20, FGF19, FGF23, PDGFA, PDGFB, PDGFC, PDGFD, 123027283 [FGF], 123032092 [FGF21], 123032192 [FGF21]) activates INSRR group.
* FN1 activates ITGA1 group (ITGA1, ITGA2, ITGA2B, ITGA3, ITGA4, ITGA6, ITGA7, ITGA8, ITGA9, ITGA10, ITGA11, ITGAV, ITGAL, ITGAE, ITGB1, ITGB2, ITGB3, ITGB4, ITGB5, ITGB6, ITGB7, ITGB8, 123029770 [ITGA5]).
* ITGA1 group activates SRC and the complex of CRK/CRKL/123032314 [CRK] + BCAR1 + PTK2.
* SRC phosphorylates ARHGAP35.
* ARHGAP35 inhibits RHOA/123024042 [RHOA].
* The complex of CRK/CRKL/123032314 [CRK] + BCAR1 + PTK2 activates DOCK1.
* DOCK1 activates RAC1/RAC2/RAC3.
* Acetylcholine activates BDKRB2 group (BDKRB2, CHRM2, CHRM3, CHRM4, CHRM5, 123032478 [CHRM1], 123021485 [CHRM2], 123032042 [CHRM2]).
* BDKRB2 group activates GNG12.
* GNG12 activates FGD1/FGD3 and PAK1 group.
* FGD1/FGD3 activates CDC42.
* CDC42 activates PAK1 group, IQGAP1/IQGAP2/IQGAP3, DIAPH3 and WASL.
* DIAPH3 activates BAIAP2/123032297 [BAIAP2].
* BAIAP2/123032297 [BAIAP2] activates ENAH.
* WASL activates ACTR2 group.
* 123025566 [KNG] activates BDKRB2 group.
* C5 group (C5, C7, C8A, C8B, C8G, C9, 123031499 [C6], 123031636 [C6]) activates AKT3/AKT2/AKT1.
* AKT3/AKT2/AKT1 activates RGCC/123034965 [RGCC] by phosphorylation.
* RGCC/123034965 [RGCC] activates RHOA/123024042 [RHOA].
* F2R/123031525 [F2R] activates GNA12/GNA13.
* VAV3 group (VAV3, VAV1, VAV2, TIAM1) is linked to PIK3CB group via Phosphatidylinositol-3,4,5-trisphosphate.
* VAV3 group activates RAC1/RAC2/RAC3.
* APC/APC2 activates SPATA13/123026347 [ARHGEF4_29].
* SPATA13/123026347 [ARHGEF4_29] activates RAC1/RAC2/RAC3.
* ACTB/ACTG1/123033814 [ACTB_G1] binds ACTR2 group.
* CYRIA/CYRIB/123017855 [CYRI] inhibits RAC1/RAC2/RAC3.
* ACTB/ACTG1/123033814 [ACTB_G1] binds CFL2/CFL1, PFN4/PFN2/PFN3 and TMSB4X/123035852 [TMSB4].
* SSH2/SSH3/SSH1 dephosphorylates CFL2/CFL1.
* MYH11 group (MYH11, MYH9, MYH10, 123032104 [MYH9s]) binds ACTB/ACTG1/123033814 [ACTB_G1] and MYL2 group.
* VCL is linked to PIP5K1B group via 1-Phosphatidyl-D-myo-inositol 4,5-bisphosphate/1-Phosphatidyl-1D-myo-inositol 3,4-bisphosphate.
* PIP5K1B group inhibits SCIN/GSN.

Genes
* LPAR1 (123022172): lysophosphatidic acid receptor 1 [K04289]
* 123023548: melanocortin receptor 5-like [K04291]
* LPAR2 (123024172): lysophosphatidic acid receptor 2 isoform X1 [K04291]
* 123018872: lysophosphatidic acid receptor 6-like [K04275]
* LPAR4 (123022118): lysophosphatidic acid receptor 4 [K04275]
* LPAR5 (123033266): lysophosphatidic acid receptor 5 [K08390]
* CXCL12 (123018304): stromal cell-derived factor 1 isoform X1 [K10031]
* CXCR4 (123027385): C-X-C chemokine receptor type 4 [K04189]
* F2R (123031228): proteinase-activated receptor 1 [K03914]
* 123031525: proteinase-activated receptor 1-like [K03914]
* GNA12 (123025206): guanine nucleotide-binding protein subunit alpha-12 [K04346]
* GNA13 (123033089): guanine nucleotide-binding protein subunit alpha-13 [K04639]
* ARHGEF1 (123025821): rho guanine nucleotide exchange factor 1 isoform X1 [K12330]
* ARHGEF12 (123028021): rho guanine nucleotide exchange factor 12 isoform X1 [K07532]
* 123024042: transforming protein RhoA-like [K04513]
* RHOA (123034124): transforming protein RhoA [K04513]
* C5 (123028357): complement C5 isoform X1 [K03994]
* 123031499: complement component C6-like [K03995]
* 123031636: complement component C6-like isoform X1 [K03995]
* C7 (123031530): complement component C7 [K03996]
* C8A (123023624): complement component C8 alpha chain [K03997]
* C8B (123023440): complement component C8 beta chain [K03998]
* C8G (123028327): complement component C8 gamma chain isoform X1 [K03999]
* C9 (123024175): complement component C9 [K04000]
* AKT3 (123017919): RAC-gamma serine/threonine-protein kinase isoform X1 [K04456; EC 2.7.11.1]
* AKT2 (123021030): RAC-beta serine/threonine-protein kinase isoform X1 [K04456; EC 2.7.11.1]
* AKT1 (123026376): RAC-alpha serine/threonine-protein kinase [K04456; EC 2.7.11.1]
* RGCC (123032420): regulator of cell cycle RGCC [K26108]
* 123034965: regulator of cell cycle RGCC-like isoform X1 [K26108]
* INS (123021294): insulin [K04526]
* EGF (123022650): pro-epidermal growth factor [K04357]
* FGF1 (123035817): fibroblast growth factor 1 isoform X1 [K18496]
* FGF5 (123022990): fibroblast growth factor 5 [K04358]
* FGF3 (123026259): fibroblast growth factor 3 [K04358]
* FGF4 (123026852): fibroblast growth factor 4 [K04358]
* FGF8 (123026897): fibroblast growth factor 8 [K04358]
* 123027283: fibroblast growth factor 16-like [K04358]
* FGF7 (123027620): fibroblast growth factor 7 [K04358]
* FGF9 (123029399): fibroblast growth factor 9 isoform X1 [K04358]
* FGF18 (123030391): fibroblast growth factor 18 [K04358]
* FGF10 (123031411): fibroblast growth factor 10 [K04358]
* FGF22 (123035357): fibroblast growth factor 22 [K04358]
* FGF20 (123036193): fibroblast growth factor 20 [K04358]
* FGF19 (123026257): fibroblast growth factor 19 [K22603]
* 123032092: fibroblast growth factor 21-like [K22429]
* 123032192: fibroblast growth factor 21-like [K22429]
* FGF23 (123017019): fibroblast growth factor 23 [K22428]
* PDGFA (123025095): platelet-derived growth factor subunit A isoform X1 [K04359]
* PDGFB (123036177): platelet-derived growth factor subunit B isoform X1 [K17386]
* PDGFC (123023846): platelet-derived growth factor C [K05450]
* PDGFD (123029234): platelet-derived growth factor D isoform X1 [K05450]
* INSRR (123019622): insulin receptor-related protein [K05086; EC 2.7.10.1]
* EGFR (123023248): epidermal growth factor receptor [K04361; EC 2.7.10.1]
* FGFR1 (123026996): fibroblast growth factor receptor 1 isoform X1 [K04362; EC 2.7.10.1]
* FGFR2 (123028381): fibroblast growth factor receptor 2 isoform X1 [K05093; EC 2.7.10.1]
* FGFR3 (123032384): fibroblast growth factor receptor 3 [K05094; EC 2.7.10.1]
* FGFR4 (123033991): fibroblast growth factor receptor 4 isoform X1 [K05095; EC 2.7.10.1]
* PDGFRA (123016964): platelet-derived growth factor receptor alpha isoform X1 [K04363; EC 2.7.10.1]
* PDGFRB (123035769): platelet-derived growth factor receptor beta isoform X1 [K05089; EC 2.7.10.1]
* SOS1 (123022594): son of sevenless homolog 1 isoform X1 [K03099]
* SOS2 (123026535): son of sevenless homolog 2 [K03099]
* HRAS (123021252): GTPase HRas isoform X1 [K02833]
* KRAS (123022284): GTPase KRas isoform X1 [K07827]
* 123032158: GTPase HRas-like [K07827]
* NRAS (123032138): GTPase NRas isoform X1 [K07828]
* RRAS2 (123021140): ras-related protein R-Ras2 isoform X1 [K07830]
* RRAS (123030473): ras-related protein R-Ras [K07830]
* MRAS (123027312): ras-related protein M-Ras [K07831]
* ARHGEF6 (123030907): rho guanine nucleotide exchange factor 6 isoform X1 [K05729]
* 123016619: phosphatidylinositol 4,5-bisphosphate 3-kinase catalytic subunit alpha isoform-like [K00922; EC 2.7.1.153]
* PIK3CB (123024863): phosphatidylinositol 4,5-bisphosphate 3-kinase catalytic subunit beta isoform isoform X1 [K00922; EC 2.7.1.153]
* PIK3CA (123025684): phosphatidylinositol 4,5-bisphosphate 3-kinase catalytic subunit alpha isoform [K00922; EC 2.7.1.153]
* PIK3CD (123031035): phosphatidylinositol 4,5-bisphosphate 3-kinase catalytic subunit delta isoform [K00922; EC 2.7.1.153]
* 123029047: phosphatidylinositol 3-kinase regulatory subunit gamma [K02649]
* PIK3R1 (123031202): phosphatidylinositol 3-kinase regulatory subunit alpha isoform X1 [K02649]
* VAV3 (123024520): guanine nucleotide exchange factor VAV3 isoform X1 [K05730]
* VAV1 (123030093): proto-oncogene vav [K05730]
* VAV2 (123035180): guanine nucleotide exchange factor VAV2 isoform X1 [K05730]
* TIAM1 (123029550): rho guanine nucleotide exchange factor TIAM1 [K05731]
* ARAF (123024016): serine/threonine-protein kinase A-Raf [K08845; EC 2.7.11.1]
* BRAF (123028858): serine/threonine-protein kinase B-raf isoform X1 [K04365; EC 2.7.11.1]
* RAF1 (123034069): RAF proto-oncogene serine/threonine-protein kinase [K04366; EC 2.7.11.1]
* MOS (123020481): proto-oncogene serine/threonine-protein kinase mos [K04367; EC 2.7.11.1]
* MAP2K1 (123030795): dual specificity mitogen-activated protein kinase kinase 1 [K04368; EC 2.7.12.2]
* MAP2K2 (123017589): dual specificity mitogen-activated protein kinase kinase 2 isoform X1 [K04369; EC 2.7.12.2]
* MAPK1 (123028606): mitogen-activated protein kinase 1 [K04371; EC 2.7.11.24]
* MAPK3 (123032171): mitogen-activated protein kinase 3 [K04371; EC 2.7.11.24]
* FN1 (123024256): fibronectin isoform X1 [K05717]
* ITGA1 (123031236): integrin alpha-1 isoform X1 [K06480]
* ITGA2 (123031378): integrin alpha-2 isoform X1 [K06481]
* ITGA2B (123017359): integrin alpha-IIb [K06476]
* ITGA3 (123030541): integrin alpha-3 [K06482]
* ITGA4 (123021829): integrin alpha-4 isoform X1 [K06483]
* 123029770: integrin alpha-5-like isoform X1 [K06484]
* ITGA6 (123017144): integrin alpha-6 [K06485]
* ITGA7 (123033162): integrin alpha-7 isoform X1 [K06583]
* ITGA8 (123020732): integrin alpha-8 [K06584]
* ITGA9 (123036032): integrin alpha-9 isoform X1 [K06585]
* ITGA10 (123032986): integrin alpha-10 [K06586]
* ITGA11 (123030739): integrin alpha-11 [K06587]
* ITGAV (123030840): integrin alpha-V [K06487]
* ITGAL (123032238): integrin alpha-L [K05718]
* ITGAE (123023564): integrin alpha-E [K06524]
* ITGB1 (123020659): integrin beta-1 isoform X1 [K05719]
* ITGB2 (123024307): integrin beta-2 [K06464]
* ITGB3 (123031724): integrin beta-3 [K06493]
* ITGB4 (123035494): integrin beta-4 isoform X1 [K06525]
* ITGB5 (123027440): integrin beta-5 [K06588]
* ITGB6 (123016972): integrin beta-6 isoform X1 [K06589]
* ITGB7 (123029808): integrin beta-7 [K06590]
* ITGB8 (123022885): integrin beta-8 isoform X1 [K06591]
* SRC (123028432): proto-oncogene tyrosine-protein kinase Src isoform X1 [K05704; EC 2.7.10.2]
* ARHGAP35 (123026124): rho GTPase-activating protein 35 [K05732]
* PTK2 (123035001): focal adhesion kinase 1 isoform X1 [K05725; EC 2.7.10.2]
* BCAR1 (123025466): breast cancer anti-estrogen resistance protein 1 [K05726]
* CRK (123023691): adapter molecule crk [K04438]
* CRKL (123030292): crk-like protein isoform X1 [K04438]
* 123032314: crk-like protein [K04438]
* DOCK1 (123031150): dedicator of cytokinesis protein 1 isoform X1 [K13708]
* RAC1 (123024904): ras-related C3 botulinum toxin substrate 1 isoform X1 [K04392]
* RAC2 (123028894): ras-related C3 botulinum toxin substrate 2 [K07860]
* RAC3 (123018124): ras-related C3 botulinum toxin substrate 3 [K07861]
* 123025566: kininogen-1-like [K03898]
* BDKRB2 (123026342): B2 bradykinin receptor [K03916]
* 123032478: muscarinic acetylcholine receptor M1-like [K04129]
* 123021485: LOW QUALITY PROTEIN: muscarinic acetylcholine receptor M2-like [K04130]
* CHRM2 (123025382): muscarinic acetylcholine receptor M2 [K04130]
* 123032042: LOW QUALITY PROTEIN: muscarinic acetylcholine receptor M2-like [K04130]
* CHRM3 (123018022): muscarinic acetylcholine receptor M3 [K04131]
* CHRM4 (123026715): muscarinic acetylcholine receptor M4 [K04132]
* CHRM5 (123026700): muscarinic acetylcholine receptor M5 [K04133]
* GNG12 (123028568): guanine nucleotide-binding protein G(I)/G(S)/G(O) subunit gamma-12 [K04347]
* FGD1 (123029988): FYVE, RhoGEF and PH domain-containing protein 1 [K05720]
* FGD3 (123034212): FYVE, RhoGEF and PH domain-containing protein 3 [K05722]
* CDC42 (123030987): cell division control protein 42 homolog isoform X1 [K04393]
* PAK1 (123033528): serine/threonine-protein kinase PAK 1 [K04409; EC 2.7.11.1]
* PAK2 (123024864): serine/threonine-protein kinase PAK 2 [K04410; EC 2.7.11.1]
* PAK3 (123021994): serine/threonine-protein kinase PAK 3 [K05733; EC 2.7.11.1]
* PAK4 (123026191): serine/threonine-protein kinase PAK 4 isoform X1 [K05734; EC 2.7.11.1]
* PAK5 (123035800): serine/threonine-protein kinase PAK 5 [K05736; EC 2.7.11.1]
* PAK6 (123026639): serine/threonine-protein kinase PAK 6 isoform X1 [K05735; EC 2.7.11.1]
* ARHGEF7 (123023135): rho guanine nucleotide exchange factor 7 isoform X1 [K13710]
* LIMK1 (123036747): LOW QUALITY PROTEIN: LIM domain kinase 1 [K05743; EC 2.7.11.1]
* LIMK2 (123030452): LIM domain kinase 2 isoform X1 [K05744; EC 2.7.11.1]
* CFL2 (123026747): cofilin-2 [K05765]
* CFL1 (123032696): cofilin-1 [K05765]
* SSH2 (123023356): protein phosphatase Slingshot homolog 2 isoform X1 [K05766; EC 3.1.3.16, 3.1.3.48]
* SSH3 (123027470): protein phosphatase Slingshot homolog 3 isoform X1 [K05766; EC 3.1.3.16, 3.1.3.48]
* SSH1 (123028629): protein phosphatase Slingshot homolog 1 isoform X1 [K05766; EC 3.1.3.16, 3.1.3.48]
* PIP5K1B (123031581): phosphatidylinositol 4-phosphate 5-kinase type-1 beta isoform X1 [K00889; EC 2.7.1.68]
* PIP5K1A (123032906): phosphatidylinositol 4-phosphate 5-kinase type-1 alpha isoform X1 [K00889; EC 2.7.1.68]
* PIP5K1C (123036559): phosphatidylinositol 4-phosphate 5-kinase type-1 gamma isoform X1 [K00889; EC 2.7.1.68]
* PIP4K2B (123017386): phosphatidylinositol 5-phosphate 4-kinase type-2 beta isoform X1 [K00920; EC 2.7.1.149]
* PIP4K2A (123020712): phosphatidylinositol 5-phosphate 4-kinase type-2 alpha isoform X1 [K00920; EC 2.7.1.149]
* PIP4K2C (123029813): phosphatidylinositol 5-phosphate 4-kinase type-2 gamma isoform X1 [K00920; EC 2.7.1.149]
* PIKFYVE (123024269): 1-phosphatidylinositol 3-phosphate 5-kinase isoform X1 [K00921; EC 2.7.1.150]
* VCL (123018307): vinculin isoform X1 [K05700]
* SCIN (123022756): adseverin [K05768]
* GSN (123028271): gelsolin isoform X1 [K05768]
* CYFIP1 (123024922): cytoplasmic FMR1-interacting protein 1 isoform X1 [K05749]
* CYFIP2 (123033980): cytoplasmic FMR1-interacting protein 2 [K05749]
* NCKAP1L (123029846): nck-associated protein 1-like [K05750]
* NCKAP1 (123030839): nck-associated protein 1 isoform X1 [K05750]
* ABI2 (123024316): abl interactor 2 isoform X1 [K05751]
* BRK1 (123034290): protein BRICK1 [K05752]
* WASF1 (123021663): wiskott-Aldrich syndrome protein family member 1 [K05753]
* 123017855: CYFIP-related Rac1 interactor A-like [K27976]
* CYRIA (123030841): CYFIP-related Rac1 interactor A isoform X1 [K27976]
* CYRIB (123033686): CYFIP-related Rac1 interactor B [K27976]
* 123032297: brain-specific angiogenesis inhibitor 1-associated protein 2-like isoform X1 [K05627]
* BAIAP2 (123036921): brain-specific angiogenesis inhibitor 1-associated protein 2 isoform X1 [K05627]
* WASF2 (123025812): wiskott-Aldrich syndrome protein family member 2 isoform X1 [K05748]
* 123032620: actin-related protein 2-B-like [K17260]
* ACTR2 (123035700): actin-related protein 2 [K17260]
* ACTR3B (123020929): actin-related protein 3B isoform X1 [K18584]
* ACTR3 (123027358): actin-related protein 3 [K18584]
* ARPC1A (123025092): actin-related protein 2/3 complex subunit 1A [K05757]
* ARPC1B (123025175): actin-related protein 2/3 complex subunit 1B [K05757]
* ARPC2 (123027366): actin-related protein 2/3 complex subunit 2 [K05758]
* ARPC3 (123028699): actin-related protein 2/3 complex subunit 3 [K05756]
* ARPC4 (123034498): actin-related protein 2/3 complex subunit 4 [K05755]
* ARPC5 (123027897): actin-related protein 2/3 complex subunit 5 [K05754]
* ARPC5L (123035225): actin-related protein 2/3 complex subunit 5-like protein isoform X1 [K05754]
* ACTB (123024932): actin, cytoplasmic 1 [K05692]
* 123033814: actin, clone 302-like [K05692]
* ACTG1 (123036901): actin, cytoplasmic 2 [K05692]
* PFN4 (123023483): profilin-4 [K05759]
* PFN2 (123024852): profilin-2 isoform X1 [K05759]
* PFN3 (123033236): profilin-3 [K05759]
* TMSB4X (123024398): thymosin beta-4 [K05764]
* 123035852: thymosin beta-12-like [K05764]
* DIAPH3 (123032391): protein diaphanous homolog 3 [K05745]
* ENAH (123025407): protein enabled homolog isoform X1 [K05746]
* WASL (123019887): neural Wiskott-Aldrich syndrome protein isoform X1 [K23612]
* IQGAP1 (123030710): ras GTPase-activating-like protein IQGAP1 [K16848]
* IQGAP2 (123031227): ras GTPase-activating-like protein IQGAP2 isoform X1 [K05767]
* IQGAP3 (123032899): ras GTPase-activating-like protein IQGAP3 isoform X1 [K05767]
* APC (123031206): adenomatous polyposis coli protein isoform X1 [K02085]
* APC2 (123036595): adenomatous polyposis coli protein 2 [K02085]
* 123026347: LOW QUALITY PROTEIN: uncharacterized protein LOC123026347 [K05769]
* SPATA13 (123029279): spermatogenesis-associated protein 13 isoform X1 [K05769]
* ROCK1 (123020462): rho-associated protein kinase 1 isoform X1 [K04514; EC 2.7.11.39]
* ROCK2 (123017013): rho-associated protein kinase 2 isoform X1 [K17388; EC 2.7.11.39]
* MYLK4 (123020628): myosin light chain kinase family member 4 [K00907; EC 2.7.11.18]
* MYLK3 (123022348): myosin light chain kinase 3 isoform X1 [K00907; EC 2.7.11.18]
* MYLK (123027308): myosin light chain kinase, smooth muscle isoform X1 [K00907; EC 2.7.11.18]
* MYLK2 (123036113): myosin light chain kinase 2, skeletal/cardiac muscle [K00907; EC 2.7.11.18]
* 123022913: serine/threonine-protein phosphatase PP1-alpha catalytic subunit-like [K06269; EC 3.1.3.16]
* PPP1CA (123027483): serine/threonine-protein phosphatase PP1-alpha catalytic subunit [K06269; EC 3.1.3.16]
* PPP1CB (123027975): serine/threonine-protein phosphatase PP1-beta catalytic subunit [K06269; EC 3.1.3.16]
* PPP1CC (123028651): serine/threonine-protein phosphatase PP1-gamma catalytic subunit isoform X1 [K06269; EC 3.1.3.16]
* PPP1R12A (123036395): protein phosphatase 1 regulatory subunit 12A isoform X1 [K06270]
* 123032013: protein phosphatase 1 regulatory subunit 12B-like isoform X1 [K12329]
* PPP1R12C (123032162): protein phosphatase 1 regulatory subunit 12C isoform X1 [K17457]
* MYL2 (123028625): myosin regulatory light chain 2, ventricular/cardiac muscle isoform [K10351]
* MYL5 (123030174): myosin light chain 5 [K12753]
* MYL7 (123027005): myosin regulatory light chain 2, atrial isoform [K12754]
* MYL9 (123031968): myosin regulatory light polypeptide 9 [K12755]
* MYL10 (123023463): myosin regulatory light chain 10 [K12756]
* MYL12B (123020335): myosin regulatory light chain 12B [K12757]
* MYL11 (123032173): myosin regulatory light chain 2, skeletal muscle isoform [K12758]
* MYH11 (123025059): myosin-11 isoform X1 [K10352]
* MYH9 (123028915): myosin-9 [K10352]
* 123032104: myosin-10-like isoform X1 [K10352]
* MYH10 (123035475): myosin-10 isoform X1 [K10352]
* DIAPH1 (123029682): protein diaphanous homolog 1 [K05740]
* DIAPH2 (123021955): protein diaphanous homolog 2 isoform X1 [K05741]
* SLC9A1 (123025894): sodium/hydrogen exchanger 1 [K05742]
* EZR (123019212): ezrin [K08007]
* RDX (123029254): radixin [K05762]
* MSN (123027209): moesin isoform X1 [K05763]
* ACTN4 (123026076): alpha-actinin-4 isoform X1 [K05699]
* ACTN1 (123026847): alpha-actinin-1 isoform X1 [K05699]
* GIT1 (123023697): ARF GTPase-activating protein GIT1 isoform X1 [K05737]
* PXN (123032751): paxillin isoform X1 [K05760]
